A KEGG organism pathway
Organism: Lactobacillus amylovorus 30SC (Prokaryotes > Bacteria > Bacilli > Lactobacillus)
Genes are placed on KEGG's reference pathway by orthology. The organism may not use every step.

Reactions
* 4-Methylbenzyl alcohol => p-Tolualdehyde. 4-Methylbenzyl alcohol + NAD+ <=> p-Tolualdehyde + NADH + H+ (R05282, EC 1.1.1.90). Catalysed by aryl-alcohol dehydrogenase: LAC30SC_04355.
* 2-Methylbenzyl alcohol => 2-Methylbenzaldehyde. 2-Methylbenzyl alcohol + NAD+ <=> 2-Methylbenzaldehyde + NADH + H+ (R05348, EC 1.1.1.90). Catalysed by aryl-alcohol dehydrogenase: LAC30SC_04355.
* 3-Methylbenzyl alcohol => 3-Methylbenzaldehyde. 3-Methylbenzyl alcohol + NAD+ <=> 3-Methylbenzaldehyde + NADH + H+ (R05347, EC 1.1.1.90). Catalysed by aryl-alcohol dehydrogenase: LAC30SC_04355.
* 2-Hydroxy-5-methyl-cis,cis-muconate <=> 2-Oxo-5-methyl-cis-muconate (R05389, EC 5.3.2.6). Catalysed by 4-oxalocrotonate tautomerase: LAC30SC_07480.

This pathway is Xylene degradation - Lactobacillus amylovorus 30SC.
KEGG pathway lai00622
Class: Metabolism > Xenobiotics biodegradation and metabolism
